One subsystem of EMBL GEMs Sanguibacter gelidistatuariae ISLP 3, a genome-scale metabolic model of Sanguibacter gelidistatuariae ISLP 3: 4 reactions and 4 genes.
The model file names no subsystems; reactions are grouped by the subsystem or pathway that their identifiers have in BiGG, VMH, KEGG or MetaCyc, so a group may be only a fragment of its pathway.

1. FMNH2 dependent monooxygenase
   Reduced FMN + O2 + Taurine => Aminoacetaldehyde + FMN + H+ + H2O + Sulfite  (cytosol)
   Genes: WP_093180695.1

2. Aminoacetaldehyde oxidation
   Aminoacetaldehyde + H2O + Nicotinamide adenine dinucleotide => Glycine + 2 H+ + Nicotinamide adenine dinucleotide - reduced  (cytosol)
   Genes: WP_093185505.1

3. MSHAMID
   H2O + Bimane conjugated mycothiol (mtb) => 1D-myo-inositol 2-deoxy-D-glucopyranoside + Acetyl-cystine-bimane  (cytosol)
   Genes: WP_093183707.1

4. Mycothiol synthase
   Acetyl-CoA + Cys-1D-myo-inositol 2-deoxy-D-glucopyranoside => Coenzyme A + Mycothiol (reduced)  (cytosol)
   Genes: WP_093181303.1

Subsystem: Sulfur metabolism